Tyrosine metabolism - Aeribacillus composti
KEGG pathway acop00350
Organism: Aeribacillus composti (Prokaryotes > Bacteria > Bacilli > Aeribacillus)
Projected from a reference pathway through KEGG orthologs, so not all of it need apply to this organism.
Class: Metabolism > Amino acid metabolism

[Homoprotocatechuate degradation, homoprotocatechuate => 2-oxohept-3-enedioate (module M00533, complete in this genome)]
(1) 3,4-Dihydroxyphenylacetate <=> 2-Hydroxy-5-carboxymethylmuconate semialdehyde. 3,4-Dihydroxyphenylacetate + Oxygen <=> 2-Hydroxy-5-carboxymethylmuconate semialdehyde (R03303, EC 1.13.11.15). Catalysed by 3,4-dihydroxyphenylacetate 2,3-dioxygenase: RI196_01640.
(2) 2-Hydroxy-5-carboxymethylmuconate semialdehyde <=> 5-Carboxymethyl-2-hydroxymuconate. 2-Hydroxy-5-carboxymethylmuconate semialdehyde + NAD+ + H2O <=> 5-Carboxymethyl-2-hydroxymuconate + NADH + H+ (R04418, EC 1.2.1.60). Catalysed by 5-carboxymethyl-2-hydroxymuconic-semialdehyde dehydrogenase: hpaE (RI196_16860).
(3) 5-Carboxymethyl-2-hydroxymuconate <=> 5-Carboxy-2-oxohept-3-enedioate (R04379, EC 5.3.3.10). Catalysed by 5-carboxymethyl-2-hydroxymuconate isomerase: RI196_16865.
(4) 5-Carboxy-2-oxohept-3-enedioate => 2-Hydroxyhepta-2,4-dienedioate. 5-Carboxy-2-oxohept-3-enedioate <=> 2-Hydroxyhepta-2,4-dienedioate + CO2 (R04380, EC 4.1.1.68). Catalysed by 5-oxopent-3-ene-1,2,5-tricarboxylate decarboxylase / 2-hydroxyhepta-2,4-diene-1,7-dioate isomerase: RI196_16870, RI196_16875.
(5) 2-Hydroxyhepta-2,4-dienedioate <=> 2-Oxohept-3-enedioate. 2-Oxohept-3-enedioate <=> 2-Hydroxyhepta-2,4-dienedioate (R04134, EC 5.3.3.-). Catalysed by 5-oxopent-3-ene-1,2,5-tricarboxylate decarboxylase / 2-hydroxyhepta-2,4-diene-1,7-dioate isomerase: RI196_16870, RI196_16875.

[Further reactions]
- L-Tyrosine <=> 3-(4-Hydroxyphenyl)pyruvate. L-Tyrosine + 2-Oxoglutarate <=> 3-(4-Hydroxyphenyl)pyruvate + L-Glutamate (R00734, EC 2.6.1.1, 2.6.1.9). Catalysed by aspartate aminotransferase: RI196_11515; histidinol-phosphate aminotransferase: hisC (RI196_11655).
- 2,5-Dihydroxybenzoate => Maleylpyruvate. 2,5-Dihydroxybenzoate + Oxygen <=> Maleylpyruvate (R02656, EC 1.13.11.4). Catalysed by gentisate 1,2-dioxygenase: RI196_03340, RI196_06240.
- 4-Hydroxyphenylacetate => 3,4-Dihydroxyphenylacetate. 4-Hydroxyphenylacetate + Oxygen + NADH + H+ <=> 3,4-Dihydroxyphenylacetate + NAD+ + H2O (R02698, EC 1.14.14.9). Catalysed by 4-hydroxyphenylacetate 3-monooxygenase: hpaB (RI196_16905), RI196_07870.
- 4-Hydroxyphenylacetaldehyde => 4-Hydroxyphenylethanol. 4-Hydroxyphenylethanol + NAD+ <=> 4-Hydroxyphenylacetaldehyde + NADH + H+ (R04304, EC 1.1.1.90). Catalysed by aryl-alcohol dehydrogenase: RI196_02910, RI196_05990.
- Succinate semialdehyde => Succinate. Succinate semialdehyde + NAD+ + H2O <=> Succinate + NADH + H+ (R00713, EC 1.2.1.16). Catalysed by succinate-semialdehyde dehydrogenase / glutarate-semialdehyde dehydrogenase: RI196_17125, RI196_02970.
- Succinate semialdehyde => Succinate. Succinate semialdehyde + NADP+ + H2O <=> Succinate + NADPH + H+ (R00714, EC 1.2.1.16, 1.2.1.79). Catalysed by succinate-semialdehyde dehydrogenase / glutarate-semialdehyde dehydrogenase: RI196_17125, RI196_02970.
- 3-Hydroxyphenylacetate => 3,4-Dihydroxyphenylacetate. 3-Hydroxyphenylacetate + Oxygen + NADH + H+ <=> 3,4-Dihydroxyphenylacetate + NAD+ + H2O (R03299, EC 1.14.14.9). Catalysed by 4-hydroxyphenylacetate 3-monooxygenase: hpaB, RI196_07870.
- 3,4-Dihydroxyphenylethyleneglycol <=> 3,4-Dihydroxymandelaldehyde. 3,4-Dihydroxyphenylethyleneglycol + NAD+ <=> 3,4-Dihydroxymandelaldehyde + NADH + H+ (R04880, EC 1.1.1.1). Catalysed by alcohol dehydrogenase, propanol-preferring: adhP (RI196_14790).

[Modules complete in this genome]
- Homoprotocatechuate degradation, homoprotocatechuate => 2-oxohept-3-enedioate (M00533)
